Pyrroloquinoline quinone biosynthesis in Gluconacetobacter diazotrophicus PA1 5

Class: Cofactor biosynthesis. Proteins placed by automatic annotation (unreviewed entries).

Member: pyrroloquinoline-quinone synthase (EC 1.3.3.11). Genes: pqqC (GDI1269, A9HEC1)
  6-(2-amino-2-carboxyethyl)-7,8-dioxo-1,2,3,4,7,8-hexahydroquinoline-2,4-dicarboxylate + 3 O2 = pyrroloquinoline quinone + 2 H2O2 + 2 H2O + H(+) [RHEA:10692]
Member: PqqA peptide cyclase (EC 1.21.98.4). Genes: pqqE (GDI1267, A9HEB6)
  [PQQ precursor protein] + S-adenosyl-L-methionine = E-Y cross-linked-[PQQ precursor protein] + 5'-deoxyadenosine + L-methionine + H(+) [RHEA:56836]
Other members. Genes: pqqD (GDI1268, A9HEB9)
